# Polyketide sugar unit biosynthesis - Haloplanus rallus
KEGG pathway hra00523
Organism: Haloplanus rallus (Prokaryotes > Archaea > Methanobacteriota > Haloplanus)
Derived from the reference map by orthology, which does not show that the pathway is active here.
Class: Metabolism > Metabolism of terpenoids and polyketides

dTDP-L-Rha biosynthesis, Glc-1P => dTDP-L-Rha (module M00793, partly present)
1. D-Glucose 1-phosphate => dTDP-glucose. dTTP + D-Glucose 1-phosphate <=> Diphosphate + dTDP-glucose (R02328, EC 2.7.7.24). Catalysed by glucose-1-phosphate thymidylyltransferase: EI982_04440, EI982_08220, EI982_08455, EI982_08585, EI982_08655, EI982_17610, EI982_17675; UDP-N-acetylglucosamine diphosphorylase / glucose-1-phosphate thymidylyltransferase / UDP-N-acetylgalactosamine diphosphorylase / glucosamine-1-phosphate N-acetyltransferase / galactosamine-1-phosphate N-acetyltransferase: EI982_08225.
2. dTDP-glucose => dTDP-4-oxo-6-deoxy-D-glucose. dTDP-glucose <=> dTDP-4-oxo-6-deoxy-D-glucose + H2O (R06513, EC 4.2.1.46). Catalysed by dTDP-glucose 4,6-dehydratase: EI982_08405.
3. dTDP-4-oxo-6-deoxy-D-glucose => dTDP-4-dehydro-beta-L-rhamnose. Reaction R06514. No gene is listed for this step.
4. dTDP-4-dehydro-beta-L-rhamnose => dTDP-L-rhamnose. Reaction R02777. No gene is listed for this step.

Compounds on the reference map, across all species
D-Glucose 1-phosphate; dTDP-4-dehydro-beta-L-rhamnose; dTDP-glucose; dTDP-6-deoxy-beta-L-talose; dTDP-L-rhamnose; dTDP-4-amino-4,6-dideoxy-D-glucose; dTDP-D-glucuronate; dTDP-3,4-dioxo-2,6-dideoxy-D-glucose; dTDP-D-fucose; dTDP-4-dimethylamino-4,6-dideoxy-5-C-methyl-D-allose; dTDP-4-oxo-5-C-methyl-L-rhamnose; dTDP-4-amino-4,6-dideoxy-5-C-methyl-D-allose; dTDP-4-oxo-6-deoxy-D-glucose; dTDP-3-oxo-6-deoxy-D-glucose; dTDP-3-oxo-4,6-dideoxy-D-glucose; dTDP-3-amino-3,4,6-trideoxy-D-glucose; dTDP-D-desosamine; dTDP-6-deoxy-D-allose; dTDP-3-methyl-4-oxo-2,6-dideoxy-L-allose; dTDP-L-mycarose; Maltol; dTDP-L-megosamine; dTDP-L-olivose; dTDP-L-oleandrose; dTDP-4-oxo-2,6-dideoxy-D-glucose; dTDP-3-amino-3,6-dideoxy-D-glucose; dTDP-4-oxo-6-deoxy-D-allose; dTDP-4-oxo-2,6-dideoxy-L-mannose; dTDP-4-oxo-2,6-dideoxy-D-allose; dTDP-D-mycaminose; dTDP-3-amino-2,3,6-trideoxy-4-keto-D-glucose; dTDP-5-dimethyl-L-lyxose; dTDP-3-oxo-2,6-dideoxy-D-glucose; dTDP-2,6-dideoxy-D-kanosamine; dTDP-D-angolosamine; dTDP-4-oxo-2,3,6-trideoxy-D-glucose; dTDP-4-amino-2,3,4,6-tetradeoxy-D-glucose; dTDP-D-forosamine; dTDP-3-methyl-4-oxo-2,6-dideoxy-D-glucose; dTDP-3-amino-3,6-dideoxy-alpha-D-galactopyranose; dTDP-3-dimethylamino-3,6-dideoxy-alpha-D-galactopyranose; dTDP-3-dehydro-6-deoxy-alpha-D-galactopyranose; dTDP-3-acetamido-3,6-dideoxy-alpha-D-galactopyranose; dTDP-alpha-D-fucofuranose; dTDP-3-O-methyl-4-oxo-2,6-dideoxy-L-mannose; dTDP-3-N,N-dimethylamino-2,3,6-trideoxy-4-keto-D-glucose; dTDP-3-N,N-dimethylamino-4-oxo-2,3,6-trideoxy-L-allose; dTDP-4-hydroxyamino-4,6-dideoxy-alpha-D-glucose; dTDP-4-deoxy-4-thio-alpha-D-digitoxose; dTDP-3-O-methyl-beta-L-rhamnose; dTDP-4-oxo-alpha-D-xylose; dTDP-4-oxo-2-deoxy-alpha-D-pentos-2-ene; dTDP-4-oxo-2-deoxy-beta-L-xylose; dTDP-4-amino-2,4-dideoxy-beta-L-xylose; dTDP-4-methylamino-2,4-dideoxy-beta-L-xylose; dTDP-4-ethylamino-3-O-methyl-2,4-dideoxy-L-threo-pentopyranose; dTDP-3-methyl-4-oxo-alpha-D-ribopyranose; dTDP-madurosamine

Related pathways
* Novobiocin biosynthesis; Amino sugar and nucleotide sugar metabolism; Streptomycin biosynthesis
